UMP biosynthesis via salvage pathway in Acidobacterium capsulatum ATCC 51196

Class: Pyrimidine metabolism. Proteins placed by automatic annotation (unreviewed entries).

Other members. Genes: ACP_1723 (C1F7J3)
